# Phenylalanine, tyrosine and tryptophan biosynthesis - Bacillus amyloliquefaciens XH7
KEGG pathway bxh00400
Organism: Bacillus amyloliquefaciens XH7 (Prokaryotes > Bacteria > Bacilli > Bacillus)
The steps and any description are KEGG's general ones. This genome's genes are matched to them by orthology.
Class: Metabolism > Amino acid metabolism

[Shikimate pathway, phosphoenolpyruvate + erythrose-4P => chorismate (module M00022, complete in this genome)]
(1) Phosphoenolpyruvate + D-Erythrose 4-phosphate => 2-Dehydro-3-deoxy-D-arabino-heptonate 7-phosphate. Phosphoenolpyruvate + D-Erythrose 4-phosphate + H2O <=> 2-Dehydro-3-deoxy-D-arabino-heptonate 7-phosphate + Orthophosphate (R01826, EC 2.5.1.54). Catalysed by 3-deoxy-7-phosphoheptulonate synthase / chorismate mutase: aroA (BAXH7_02998).
(2) 2-Dehydro-3-deoxy-D-arabino-heptonate 7-phosphate => 3-Dehydroquinate. 2-Dehydro-3-deoxy-D-arabino-heptonate 7-phosphate <=> 3-Dehydroquinate + Orthophosphate (R03083, EC 4.2.3.4). Catalysed by 3-dehydroquinate synthase: aroB (BAXH7_01173).
(3) 3-Dehydroquinate <=> 3-Dehydroshikimate. 3-Dehydroquinate <=> 3-Dehydroshikimate + H2O (R03084, EC 4.2.1.10). Catalysed by 3-dehydroquinate dehydratase I: aroD (BAXH7_00756).
(4) 3-Dehydroshikimate <=> Shikimate. Shikimate + NADP+ <=> 3-Dehydroshikimate + NADPH + H+ (R02413, EC 1.1.1.25). Catalysed by shikimate dehydrogenase: BAXH7_02688.
(5) Shikimate => Shikimate 3-phosphate. ATP + Shikimate <=> ADP + Shikimate 3-phosphate (R02412, EC 2.7.1.71). Catalysed by shikimate kinase: aroK (BAXH7_00301).
(6) Shikimate 3-phosphate <=> 5-O-(1-Carboxyvinyl)-3-phosphoshikimate. Phosphoenolpyruvate + Shikimate 3-phosphate <=> Orthophosphate + 5-O-(1-Carboxyvinyl)-3-phosphoshikimate (R03460, EC 2.5.1.19). Catalysed by 3-phosphoshikimate 1-carboxyvinyltransferase: aroE (BAXH7_01183).
(7) 5-O-(1-Carboxyvinyl)-3-phosphoshikimate => Chorismate. 5-O-(1-Carboxyvinyl)-3-phosphoshikimate <=> Chorismate + Orthophosphate (R01714, EC 4.2.3.5). Catalysed by chorismate synthase: aroF (BAXH7_01172).

[Tryptophan biosynthesis, chorismate => tryptophan (module M00023, partly present)]
(1) Chorismate => Anthranilate. Chorismate + Ammonia <=> Anthranilate + Pyruvate + H2O (R00985, EC 4.1.3.27). Catalysed by anthranilate synthase component I: trpE (BAXH7_01175). Alternatively: Chorismate + L-Glutamine <=> Anthranilate + Pyruvate + L-Glutamate (R00986, EC 4.1.3.27). Catalysed by anthranilate synthase component I: trpE.
(2) Anthranilate <=> N-(5-Phospho-D-ribosyl)anthranilate. N-(5-Phospho-D-ribosyl)anthranilate + Diphosphate <=> Anthranilate + 5-Phospho-alpha-D-ribose 1-diphosphate (R01073, EC 2.4.2.18). Catalysed by anthranilate phosphoribosyltransferase: trpD (BAXH7_01176).
(3) N-(5-Phospho-D-ribosyl)anthranilate <=> 1-(2-Carboxyphenylamino)-1-deoxy-D-ribulose 5-phosphate (R03509, EC 5.3.1.24). Catalysed by phosphoribosylanthranilate isomerase: trpF (BAXH7_01178).
(4) 1-(2-Carboxyphenylamino)-1-deoxy-D-ribulose 5-phosphate <=> Indoleglycerol phosphate. 1-(2-Carboxyphenylamino)-1-deoxy-D-ribulose 5-phosphate <=> Indoleglycerol phosphate + CO2 + H2O (R03508, EC 4.1.1.48). Catalysed by indole-3-glycerol phosphate synthase: trpC (BAXH7_01177).
(5) Indoleglycerol phosphate <=> L-Tryptophan. L-Serine + Indoleglycerol phosphate <=> L-Tryptophan + D-Glyceraldehyde 3-phosphate + H2O (R02722, EC 4.2.1.20). Catalysed by tryptophan synthase alpha chain: trpA (BAXH7_01180); tryptophan synthase beta chain: BAXH7_01179.

[Phenylalanine biosynthesis, chorismate => phenylpyruvate => phenylalanine (module M00024, partly present)]
(1) Chorismate <=> Prephenate (R01715, EC 5.4.99.5). Catalysed by chorismate mutase: aroH (BAXH7_01174); chorismate mutase: pheB (BAXH7_02803); 3-deoxy-7-phosphoheptulonate synthase / chorismate mutase: aroA.
(2) Prephenate => Phenylpyruvate. Prephenate <=> Phenylpyruvate + H2O + CO2 (R01373, EC 4.2.1.51). Catalysed by prephenate dehydratase: pheA (BAXH7_02802).
(3) Phenylpyruvate <=> L-Phenylalanine. L-Phenylalanine + 2-Oxoglutarate <=> Phenylpyruvate + L-Glutamate (R00694, EC 2.6.1.1, 2.6.1.9). Catalysed by aspartate aminotransferase: aspB (BAXH7_01210); histidinol-phosphate aminotransferase: hisC (BAXH7_01181); aspartate aminotransferase: yhdR (BAXH7_00931).

[Tyrosine biosynthesis, chorismate => HPP => tyrosine (module M00025, partly present)]
(1) Chorismate <=> Prephenate. Reaction R01715 (aroH, pheB, aroA), as in step 1 of module M00024.
(2) Prephenate <=> 3-(4-Hydroxyphenyl)pyruvate. Prephenate + NAD+ <=> 3-(4-Hydroxyphenyl)pyruvate + CO2 + NADH + H+ (R01728, EC 1.3.1.12). Catalysed by prephenate dehydrogenase: tyrA (BAXH7_01182).
(3) 3-(4-Hydroxyphenyl)pyruvate <=> L-Tyrosine. L-Tyrosine + 2-Oxoglutarate <=> 3-(4-Hydroxyphenyl)pyruvate + L-Glutamate (R00734, EC 2.6.1.1, 2.6.1.9). Catalysed by aspartate aminotransferase: aspB; histidinol-phosphate aminotransferase: hisC; aspartate aminotransferase: yhdR.

[Further reactions]
- L-Arogenate => L-Phenylalanine. L-Arogenate <=> L-Phenylalanine + H2O + CO2 (R00691, EC 4.2.1.51). Catalysed by prephenate dehydratase: pheA.
- Indoleglycerol phosphate <=> Indole. Indoleglycerol phosphate <=> Indole + D-Glyceraldehyde 3-phosphate (R02340, EC 4.2.1.20). Catalysed by tryptophan synthase alpha chain: trpA; tryptophan synthase beta chain: BAXH7_01179.
- Indole => L-Tryptophan. L-Serine + Indole <=> L-Tryptophan + H2O (R00674, EC 4.2.1.20). Catalysed by tryptophan synthase alpha chain: trpA; tryptophan synthase beta chain: BAXH7_01179.

[Modules complete in this genome]
- Shikimate pathway, phosphoenolpyruvate + erythrose-4P => chorismate (M00022)
